# Solute transport > carrier-mediated transport > ZIP family

Organism: Glycine max
Source: MapMan bin assignment (PLAZA 5.0)

Solute transport > carrier-mediated transport > ZIP family > metal cation transporter (ZIP) (19):
LOC100809940, IRT, LOC100805124, LOC100794874, LOC100791239, LOC547695, LOC100780864, LOC100812212, Glyma.16G060200, LOC100788541, LOC100809426, LOC100784872, LOC100795511, LOC100791492, LOC100784745, LOC100776614, LOC100789557, LOC100802186, LOC100797310

Solute transport > carrier-mediated transport > ZIP family > metal cation transporter (ZIP13) (2):
- LOC100796321 (putative zinc transporter At3g08650)
- LOC100800396 (putative zinc transporter At3g08650)

Solute transport > carrier-mediated transport > ZIP family > metal cation transporter (IAR) (2):
LOC100786061, LOC100816483

Solute transport > carrier-mediated transport > ZIP family > metal cation transporter (ZTP) (4):
LOC100786216, LOC100793378, LOC100799038, LOC100802448

Identifier: 24.2.11
Parent bin: Solute transport > carrier-mediated transport
Child terms with annotated genes: Solute transport > carrier-mediated transport > ZIP family > metal cation transporter (ZIP) (19); Solute transport > carrier-mediated transport > ZIP family > metal cation transporter (ZIP13) (2); Solute transport > carrier-mediated transport > ZIP family > metal cation transporter (IAR) (2); Solute transport > carrier-mediated transport > ZIP family > metal cation transporter (ZTP) (4)
